NAD(+) biosynthesis in Pseudomonas panipatensis

Class: Cofactor biosynthesis. Proteins placed by automatic annotation (unreviewed entries).

Sub-pathway: iminoaspartate from L-aspartate (oxidase route)
Step 1 of 1: L-aspartate oxidase (EC 1.4.3.16). Genes: SAMN05216272_101124 (A0A1G8BLE7)
  L-aspartate + O2 = iminosuccinate + H2O2 [RHEA:25876]

Sub-pathway: nicotinate D-ribonucleotide from nicotinate
Step 1 of 1: nicotinate phosphoribosyltransferase (EC 6.3.4.21). Genes: pncB (SAMN05216272_109110, A0A1G8KL17), SAMN05216272_11166 (A0A1G8LBM3)
  5-phospho-alpha-D-ribose 1-diphosphate + nicotinate + ATP + H2O = nicotinate beta-D-ribonucleotide + ADP + phosphate + diphosphate [RHEA:36163]

Sub-pathway: deamido-NAD(+) from nicotinate D-ribonucleotide
Step 1 of 1: nicotinate-nucleotide adenylyltransferase (EC 2.7.7.18). Genes: nadD (SAMN05216272_102590, A0A1G8EIU1)
  nicotinate beta-D-ribonucleotide + ATP + H(+) = deamido-NAD(+) + diphosphate [RHEA:22860]

Sub-pathway: NAD(+) from deamido-NAD(+) (L-Gln route)
Step 1 of 1: NAD(+) synthase (glutamine-hydrolyzing) (EC 6.3.5.1). Genes: nadE (SAMN05216272_103418, A0A1G8FRW2)
  deamido-NAD(+) + L-glutamine + ATP + H2O = L-glutamate + AMP + diphosphate + NAD(+) + H(+) [RHEA:24384]

Sub-pathway: NAD(+) from deamido-NAD(+) (ammonia route)
Step 1 of 1: NAD(+) synthase (EC 6.3.1.5). Genes: nadE (SAMN05216272_10599, A0A1G8H9W1)
  deamido-NAD(+) + NH4(+) + ATP = AMP + diphosphate + NAD(+) + H(+) [RHEA:21188]

Sub-pathway: quinolinate from iminoaspartate
Step 1 of 1: quinolinate synthase (EC 2.5.1.72). Genes: nadA (SAMN05216272_104386, A0A1G8GNW2)
  iminosuccinate + dihydroxyacetone phosphate = quinolinate + phosphate + 2 H2O + H(+) [RHEA:25888]

Not placed at a step:
Other members. Genes: SAMN05216272_11433 (A0A1G8M9L8)
